# Secondary metabolism > terpenoids > mevalonate pathway > phosphomevalonate kinase

Organism: Eucalyptus grandis
Source: MapMan bin assignment (PLAZA 5.0)

Genes assigned to this bin (1):
- LOC104444277 (phosphomevalonate kinase, peroxisomal)

Identifier: 9.1.1.5
Parent bin: Secondary metabolism > terpenoids > mevalonate pathway
